Organism: Anaerococcus vaginalis ATCC 51170. Proteins placed by automatic annotation (unreviewed entries).

Sub-pathway: XMP from xanthine
Step 1 of 1: xanthine phosphoribosyltransferase (EC 2.4.2.22). Genes: xpt (HMPREF0078_0100, C7HS51)
  XMP + diphosphate = xanthine + 5-phospho-alpha-D-ribose 1-diphosphate [RHEA:10800]

Pathway: XMP biosynthesis via salvage pathway (purine metabolism) in Anaerococcus vaginalis ATCC 51170.
